Pathway: Nucleotide excision repair - Kitasatospora sp. MMS16-BH015
KEGG pathway kit03420
Organism: Kitasatospora sp. MMS16-BH015 (Prokaryotes > Bacteria > Actinomycetota > Kitasatospora)
Derived from the reference map by orthology, which does not show that the pathway is active here.
Only part of this genome's gene assignments is listed here.
Class: Genetic Information Processing > Replication and repair

[Genes]
CFP65_5070: NAD-dependent DNA ligase LigA [K01972; EC 6.5.1.2]
CFP65_5746: DNA ligase [K01972; EC 6.5.1.2]
CFP65_1722: DNA polymerase I [K02335; EC 2.7.7.7]
CFP65_2879: ATP-dependent DNA helicase PcrA [K03657; EC 5.6.2.4]
CFP65_4845: ATP-dependent DNA helicase [K03657; EC 5.6.2.4]
CFP65_4856: ATP-dependent DNA helicase [K03657; EC 5.6.2.4]
CFP65_5427: excinuclease ABC subunit A [K03701]
CFP65_5420: excinuclease ABC subunit B [K03702]
CFP65_5439: excinuclease ABC subunit C [K03703]
CFP65_4644: transcription-repair coupling factor [K03723; EC 5.6.2.4]
CFP65_4389: helicase [K10843; EC 5.6.2.4]
